A KEGG organism pathway
Organism: Cherax quadricarinatus (Australian red claw crayfish) (Eukaryotes > Animals > other Arthropods > Crustaceans)
Genes are placed on KEGG's reference pathway by orthology. The organism may not use every step.

Genes
- TfIIB (128693826): transcription initiation factor IIB [K03124]
- 128684983: TATA box-binding protein-like 1 [K03120]
- Tbp (128704050): TATA-box-binding protein [K03120]
- Taf1 (128693856): transcription initiation factor TFIID subunit 1 isoform X1 [K03125; EC 2.3.1.48, 2.7.11.1]
- Taf2 (128694462): transcription initiation factor TFIID subunit 2 isoform X1 [K03128]
- 128698187: transcription initiation factor TFIID subunit 10-like [K03134]
- 128694799: transcription initiation factor TFIID subunit 5 [K03130]
- 128700351: TAF5-like RNA polymerase II p300/CBP-associated factor-associated factor 65 kDa subunit 5L isoform X1 [K03130]
- 128700023: transcription initiation factor TFIID subunit 4 isoform X1 [K03129]
- Taf12 (128687625): transcription initiation factor TFIID subunit 12 [K03126]
- 128687006: TAF6-like RNA polymerase II p300/CBP-associated factor-associated factor 65 kDa subunit 6L [K03131]
- Taf6 (128696115): transcription initiation factor TFIID subunit 6 [K03131]
- Taf9 (128687960): transcription initiation factor TFIID subunit 9B [K14535]
- Taf11 (128694625): transcription initiation factor TFIID subunit 11 [K03135]
- 128700533: transcription initiation factor TFIID subunit 13 isoform X1 [K03127]
- TfIIEalpha (128686411): general transcription factor IIE subunit 1 [K03136]
- TfIIEbeta (128684941): general transcription factor IIE subunit 2 [K03137]
- TfIIFalpha (128699393): general transcription factor IIF subunit 1 [K03138]
- TfIIFbeta (128688106): general transcription factor IIF subunit 2 [K03139; EC 5.6.2.-]
- Tfb1 (128689302): general transcription factor IIH subunit 1 isoform X1 [K03141]
- Ssl1 (128686151): general transcription factor IIH subunit 2 [K03142]
- Tfb4 (128689507): general transcription factor IIH subunit 3 isoform X1 [K03143]
- mrn (128701552): general transcription factor IIH subunit 4 isoform X1 [K03144]
- hay (128700526): general transcription and DNA repair factor IIH helicase/translocase subunit XPB [K10843; EC 5.6.2.4]
- Cdk7 (128693340): cyclin-dependent kinase 7 isoform X1 [K02202; EC 2.7.11.22, 2.7.11.23]
- Mat1 (128694771): CDK-activating kinase assembly factor MAT1 [K10842]
- CycH (128702876): cyclin-H isoform X1 [K06634]

The pathway described above: Basal transcription factors - Cherax quadricarinatus (Australian red claw crayfish)
KEGG pathway cqd03022
Class: Genetic Information Processing > Transcription

Related pathways
- RNA polymerase; Nucleotide excision repair
